One subsystem of Lachancea_thermotolerans (Yeast-Species-GEMs, models), a genome-scale metabolic model of Lachancea thermotolerans: 22 reactions and 16 genes.

- ATP + N-acetyl-L-glutamate -> ADP + N-acetyl-L-gamma-glutamyl phosphate in the mitochondrion. acetylglutamate kinase (EC 1.2.1.38, 2.7.2.8), encoded by ARG5,6. KEGG R02649; MetaNetX MNXR95256.
- H+ + N-acetyl-L-gamma-glutamyl phosphate + NADPH -> 2-acetamido-5-oxopentanoate + NADP(+) + phosphate in the mitochondrion. N-acetyl-g-glutamyl-phosphate reductase (EC 1.2.1.38, 2.7.2.8), encoded by ARG5,6. KEGG R03443; MetaNetX MNXR95530.
- 2-acetamido-5-oxopentanoate + L-glutamate -> 2-oxoglutarate + N(2)-acetyl-L-ornithine in the mitochondrion. acteylornithine transaminase (EC 2.6.1.11), encoded by ARG8. KEGG R02283; MetaNetX MNXR95388.
- 2-oxoglutarate + L-alanine <-> L-glutamate + pyruvate in the mitochondrion. L-alanine transaminase (EC 2.6.1.2), encoded by ALT1. KEGG R00258; MetaNetX MNXR95698.
- L-glutamate + oxaloacetate -> 2-oxoglutarate + L-aspartate in the mitochondrion. aspartate transaminase (EC 2.6.1.1), encoded by AAT1. KEGG R00355; MetaNetX MNXR96079.
- 2-oxoglutarate + erythro-4-hydroxy-L-glutamic acid -> 4-hydroxy-2-oxoglutarate + L-glutamate in the mitochondrion. L-erythro-4-hydroxyglutamate:2-oxoglutarate aminotransferase (EC 2.6.1.1), encoded by AAT1. MetaNetX MNXR97908.
- acetyl-CoA + L-glutamate <-> CoA + H+ + N-acetyl-L-glutamate in the mitochondrion. N-acteylglutamate synthase (EC 2.3.1.1, 2.3.1.35), encoded by ARG2 or ARG7. KEGG R00259; MetaNetX MNXR95259.
- L-glutamate + N(2)-acetyl-L-ornithine -> N-acetyl-L-glutamate + ornithine in the mitochondrion. ornithine transacetylase (EC 2.3.1.1, 2.3.1.35), encoded by ARG7. MetaNetX MNXR102221.
- 3 H+ + H2O + urea-1-carboxylic acid -> 2 ammonium + 2 CO2 in the cytoplasm. allophanate hydrolase (EC 3.5.1.54, 6.3.4.6), encoded by DUR1,2. MetaNetX MNXR95786.
- H2O + L-arginine -> ornithine + urea in the cytoplasm. arginase (EC 3.5.3.1), encoded by CAR1. MetaNetX MNXR95945.
- carbamoyl phosphate + ornithine -> H+ + L-citrulline + phosphate in the cytoplasm. ornithine carbamoyltransferase (EC 2.1.3.3), encoded by ARG3. MetaNetX MNXR102137.
- ATP + L-aspartate + L-citrulline <-> (N(omega)-L-arginino)succinic acid + AMP + diphosphate + H+ in the cytoplasm. argininosuccinate synthase (EC 6.3.4.5), encoded by ARG1. KEGG R01954; MetaNetX MNXR95949.
- (N(omega)-L-arginino)succinic acid <-> fumarate + L-arginine in the cytoplasm. argininosuccinate lyase (EC 4.3.2.1), encoded by ARG4. KEGG R01086; MetaNetX MNXR95948.
- ATP + bicarbonate + urea -> ADP + H+ + phosphate + urea-1-carboxylic acid in the cytoplasm. urea carboxylase (EC 3.5.1.54, 6.3.4.6), encoded by DUR1,2. KEGG R00774; MetaNetX MNXR105149.
- 2-oxoglutarate + L-aspartate <-> L-glutamate + oxaloacetate in the cytoplasm. aspartate transaminase (EC 2.6.1.1), encoded by AAT2 or AAT1. KEGG R00355; MetaNetX MNXR96079.
- H2O + L-glutamate + NAD -> 2-oxoglutarate + ammonium + H+ + NADH in the cytoplasm. glutamate dehydrogenase (NAD) (EC 1.4.1.2), encoded by GDH2. MetaNetX MNXR100085.
- 2-oxoglutarate + ammonium + H+ + NADPH -> H2O + L-glutamate + NADP(+) in the cytoplasm. glutamate dehydrogenase (NADP) (EC 1.4.1.4), encoded by GDH3 or GDH1. MetaNetX MNXR100086.
- ammonium + ATP + L-glutamate -> ADP + H+ + L-glutamine + phosphate in the cytoplasm. glutamine synthetase (EC 6.3.1.2), encoded by GLN1. MetaNetX MNXR100024.
- 2-oxoglutarate + erythro-4-hydroxy-L-glutamic acid -> 4-hydroxy-2-oxoglutarate + L-glutamate in the cytoplasm. L-erythro-4-hydroxyglutamate:2-oxoglutarate aminotransferase (EC 2.6.1.1), encoded by AAT2. MetaNetX MNXR97908.
- 2-oxoglutarate + L-aspartate <-> L-glutamate + oxaloacetate in the peroxisome. aspartate transaminase (EC 2.6.1.1), encoded by AAT2. KEGG R00355; MetaNetX MNXR96079.
- 3-(4-hydroxyphenyl)pyruvate + L-glutamate -> 2-oxoglutarate + L-tyrosine in the peroxisome. tyrosine transaminase (EC 2.6.1.1), encoded by AAT2. KEGG R00734; MetaNetX MNXR105000.
- 2-oxoglutarate + erythro-4-hydroxy-L-glutamic acid -> 4-hydroxy-2-oxoglutarate + L-glutamate in the peroxisome. L-erythro-4-hydroxyglutamate:2-oxoglutarate aminotransferase (EC 2.6.1.1), encoded by AAT2. MetaNetX MNXR97908.

Subsystem: Arginine biosynthesis